Organism: Spelaeicoccus albus. Proteins placed by automatic annotation (unreviewed entries).

Sub-pathway: chorismate from D-erythrose 4-phosphate and phosphoenolpyruvate
Step 1 of 7: 3-deoxy-7-phosphoheptulonate synthase (EC 2.5.1.54). Genes: BJY26_003318 (A0A7Z0D503)
  D-erythrose 4-phosphate + phosphoenolpyruvate + H2O = 7-phospho-2-dehydro-3-deoxy-D-arabino-heptonate + phosphate [RHEA:14717]
Step 2 of 7: 3-dehydroquinate synthase (EC 4.2.3.4); shikimate kinase (EC 2.7.1.71). Genes: aroB (BJY26_002922, A0A7Z0IIQ0)
  7-phospho-2-dehydro-3-deoxy-D-arabino-heptonate = 3-dehydroquinate + phosphate [RHEA:21968]
  shikimate + ATP = 3-phosphoshikimate + ADP + H(+) [RHEA:13121]
Step 3 of 7: 3-dehydroquinate dehydratase (EC 4.2.1.10). Genes: aroQ (BJY26_001577, A0A7Z0D0E7)
  3-dehydroquinate = 3-dehydroshikimate + H2O [RHEA:21096]
Step 6 of 7: 3-phosphoshikimate 1-carboxyvinyltransferase (EC 2.5.1.19). Genes: aroA (BJY26_000277, A0A7Z0A9A6), aroA (BJY26_002427, A0A7Z0II60)
  3-phosphoshikimate + phosphoenolpyruvate = 5-O-(1-carboxyvinyl)-3-phosphoshikimate + phosphate [RHEA:21256]

Not placed at a step:
Other members. Genes: BJY26_002923 (A0A7Z0IIQ9)

Pathway: chorismate biosynthesis (metabolic intermediate biosynthesis) in Spelaeicoccus albus.
